A KEGG organism pathway
Organism: Roseimaritima multifibrata (Prokaryotes > Bacteria > Planctomycetota > Roseimaritima)
Genes are placed on KEGG's reference pathway by orthology. The organism may not use every step.

[Reaction sequence 1]
Step 1: Pyruvate + Thiamin diphosphate => 2-(alpha-Hydroxyethyl)thiamine diphosphate. Pyruvate + Thiamin diphosphate <=> 2-(alpha-Hydroxyethyl)thiamine diphosphate + CO2 (R00014, EC 1.2.4.1). Catalysed by pyruvate dehydrogenase E1 component: aceE_1 (FF011L_04370), aceE_2 (FF011L_11030).
Step 2: 2-(alpha-Hydroxyethyl)thiamine diphosphate + Enzyme N6-(lipoyl)lysine <=> [Dihydrolipoyllysine-residue acetyltransferase] S-acetyldihydrolipoyllysine + Thiamin diphosphate (R03270, EC 1.2.4.1). Catalysed by pyruvate dehydrogenase E1 component: aceE_1, aceE_2.
Step 3: [Dihydrolipoyllysine-residue acetyltransferase] S-acetyldihydrolipoyllysine => Acetyl-CoA + Enzyme N6-(dihydrolipoyl)lysine. Acetyl-CoA + Enzyme N6-(dihydrolipoyl)lysine <=> CoA + [Dihydrolipoyllysine-residue acetyltransferase] S-acetyldihydrolipoyllysine (R02569, EC 2.3.1.12). Catalysed by pyruvate dehydrogenase E2 component (dihydrolipoyllysine-residue acetyltransferase): pdhC (FF011L_11040).
- Alternative to steps 1-3: Pyruvate => Acetyl-CoA. Pyruvate + CoA + NAD+ <=> Acetyl-CoA + CO2 + NADH + H+ (R00209, EC 1.2.1.104). Catalysed by pyruvate dehydrogenase E1 component: aceE_1, aceE_2; dihydrolipoyl dehydrogenase: lpdA (FF011L_36060), lpd (FF011L_52670); pyruvate dehydrogenase E2 component (dihydrolipoyllysine-residue acetyltransferase): pdhC.
Step 4: Enzyme N6-(dihydrolipoyl)lysine <=> Enzyme N6-(lipoyl)lysine. Enzyme N6-(dihydrolipoyl)lysine + NAD+ <=> Enzyme N6-(lipoyl)lysine + NADH + H+ (R07618, EC 1.8.1.4). Catalysed by dihydrolipoyl dehydrogenase: lpdA, lpd.

[Reaction sequence 2]
Step 1: Glycine + Lipoylprotein <=> [Protein]-S8-aminomethyldihydrolipoyllysine + CO2 (R03425, EC 1.4.4.2). Catalysed by glycine cleavage system P protein (glycine dehydrogenase) subunit 1: gcvPA (FF011L_50830); glycine cleavage system P protein (glycine dehydrogenase) subunit 2: gcvPB (FF011L_50840).
Step 2: [Protein]-S8-aminomethyldihydrolipoyllysine + Tetrahydrofolate <=> Dihydrolipoylprotein + 5,10-Methylenetetrahydrofolate + Ammonia (R04125, EC 2.1.2.10). Catalysed by glycine cleavage system T protein (aminomethyltransferase): gcvT (FF011L_50810).
Step 3: Dihydrolipoylprotein <=> Lipoylprotein. Dihydrolipoylprotein + NAD+ <=> Lipoylprotein + NADH + H+ (R03815, EC 1.8.1.4). Catalysed by dihydrolipoyl dehydrogenase: lpdA, lpd.
Step 4: From the substrate of step 2: Glycine + Tetrahydrofolate => Ammonia + 5,10-Methylenetetrahydrofolate. Glycine + Tetrahydrofolate + NAD+ <=> 5,10-Methylenetetrahydrofolate + Ammonia + CO2 + NADH + H+ (R01221, EC 1.4.1.27). Catalysed by glycine cleavage system P protein (glycine dehydrogenase) subunit 1: gcvPA; glycine cleavage system P protein (glycine dehydrogenase) subunit 2: gcvPB; dihydrolipoyl dehydrogenase: lpdA, lpd; glycine cleavage system T protein (aminomethyltransferase): gcvT; glycine cleavage system H protein: gcvH_2 (FF011L_50820), gcvH_1 (FF011L_24150).

[Reaction sequence 3 (genes listed for only part of it)]
Step 1: Octanoyl-[acp] => [Lipoyl-carrier protein E2]-N6-octanoyl-L-lysine. Reaction R12427. No gene is listed for this step.
Step 2: [Lipoyl-carrier protein E2]-N6-octanoyl-L-lysine => Enzyme N6-(dihydrolipoyl)lysine. [Lipoyl-carrier protein E2]-N6-octanoyl-L-lysine + [Fe-S] cluster scaffold protein carrying a [4Fe-4S]2+ cluster + 2 S-Adenosyl-L-methionine + 2 Reduced [2Fe-2S] ferredoxin + 8 H+ <=> Enzyme N6-(dihydrolipoyl)lysine + [Fe-S] cluster scaffold protein + 2 Hydrogen sulfide + 4 Fe2+ + 2 L-Methionine + 2 5'-Deoxyadenosine + 2 Oxidized [2Fe-2S] ferredoxin (R12423, EC 2.8.1.8). Catalysed by lipoyl synthase: lipA (FF011L_06460).
Step 3: From the substrate of step 1: Octanoyl-[acp] => [Glycine cleavage system H]-N6-octanoyl-L-lysine. Reaction R12428. No gene is listed for this step.
Step 4: [Glycine cleavage system H]-N6-octanoyl-L-lysine => Dihydrolipoylprotein. [Glycine cleavage system H]-N6-octanoyl-L-lysine + [Fe-S] cluster scaffold protein carrying a [4Fe-4S]2+ cluster + 2 S-Adenosyl-L-methionine + 2 Reduced [2Fe-2S] ferredoxin + 8 H+ <=> Dihydrolipoylprotein + [Fe-S] cluster scaffold protein + 2 Hydrogen sulfide + 4 Fe2+ + 2 L-Methionine + 2 5'-Deoxyadenosine + 2 Oxidized [2Fe-2S] ferredoxin (R12424, EC 2.8.1.8). Catalysed by lipoyl synthase: lipA.

[Further reactions]
- 2-Oxoglutarate + Thiamin diphosphate => 3-Carboxy-1-hydroxypropyl-ThPP. 2-Oxoglutarate + Thiamin diphosphate <=> 3-Carboxy-1-hydroxypropyl-ThPP + CO2 (R00621, EC 1.2.4.2). Catalysed by 2-oxoglutarate dehydrogenase E1 component: sucA (FF011L_10780).
- 3-Carboxy-1-hydroxypropyl-ThPP + Enzyme N6-(lipoyl)lysine <=> [Dihydrolipoyllysine-residue succinyltransferase] S-succinyldihydrolipoyllysine + Thiamin diphosphate (R03316, EC 1.2.4.2). Catalysed by 2-oxoglutarate dehydrogenase E1 component: sucA.
- [Dihydrolipoyllysine-residue succinyltransferase] S-glutaryldihydrolipoyllysine => Enzyme N6-(dihydrolipoyl)lysine + Glutaryl-CoA. Glutaryl-CoA + Enzyme N6-(dihydrolipoyl)lysine <=> CoA + [Dihydrolipoyllysine-residue succinyltransferase] S-glutaryldihydrolipoyllysine (R02571, EC 2.3.1.61). Catalysed by 2-oxoglutarate dehydrogenase E2 component (dihydrolipoamide succinyltransferase): sucB (FF011L_15240).
- [Dihydrolipoyllysine-residue succinyltransferase] S-succinyldihydrolipoyllysine => Succinyl-CoA + Enzyme N6-(dihydrolipoyl)lysine. Succinyl-CoA + Enzyme N6-(dihydrolipoyl)lysine <=> CoA + [Dihydrolipoyllysine-residue succinyltransferase] S-succinyldihydrolipoyllysine (R02570, EC 2.3.1.61). Catalysed by 2-oxoglutarate dehydrogenase E2 component (dihydrolipoamide succinyltransferase): sucB.
- (R)-Lipoate => Lipoyl-AMP. ATP + (R)-Lipoate <=> Diphosphate + Lipoyl-AMP (R07770, EC 6.3.1.20). Catalysed by lipoate---protein ligase: lipM (FF011L_50850), lplA (FF011L_01260).
- Octanoic acid => [Lipoyl-carrier protein E2]-N6-octanoyl-L-lysine. ATP + Octanoic acid + Lipoyl-carrier protein E2 <=> [Lipoyl-carrier protein E2]-N6-octanoyl-L-lysine + AMP + Diphosphate (R12429, EC 6.3.1.20). Catalysed by lipoate---protein ligase: lipM, lplA.
- (R)-Lipoate => Lipoylprotein. ATP + (R)-Lipoate + Glycine cleavage system H <=> Lipoylprotein + AMP + Diphosphate (R12433, EC 6.3.1.20). Catalysed by lipoate---protein ligase: lipM, lplA.
- Dihydrolipoate => Dihydrolipoyl-AMP. ATP + Dihydrolipoate <=> Dihydrolipoyl-AMP + Diphosphate (R12434). Catalysed by lipoate---protein ligase: lipM, lplA.
- (R)-Lipoate => Enzyme N6-(lipoyl)lysine. ATP + (R)-Lipoate + Lipoyl-carrier protein E2 <=> Enzyme N6-(lipoyl)lysine + AMP + Diphosphate (R12449, EC 6.3.1.20). Catalysed by lipoate---protein ligase: lipM, lplA.

Name of this pathway: Lipoic acid metabolism - Roseimaritima multifibrata
KEGG pathway rml00785
Class: Metabolism > Metabolism of cofactors and vitamins

[Modules complete in this genome]
- Glycine cleavage system (M00621)
- Pyruvate oxidation, pyruvate => acetyl-CoA (M00307)
